Organism: Trifolium pratense
Source: MapMan bin assignment (PLAZA 5.0)

Genes assigned to this bin (2):
- TPR.G4646
- TPR.G4754

MapMan bin: RNA processing > pre-mRNA splicing > spliceosome-associated non-snRNP factor activities > splicing factor (SLU7)
Identifier: 16.2.6.9
Parent bin: RNA processing > pre-mRNA splicing > spliceosome-associated non-snRNP factor activities
